Flagellimonas lutaonensis CC-HSB-11

Carbohydrate-active enzymes of this genome, by CAZy family (locus or protein name [GenBank protein]).
Taxonomy ID: 516051
Lineage: cellular organisms; Bacteria; Pseudomonadati; FCB group; Bacteroidota/Chlorobiota group; Bacteroidota; Flavobacteriia; Flavobacteriales; Flavobacteriaceae; Flagellimonas
Glycoside Hydrolases (GH) in 26 proteins; GlycosylTransferases (GT) in 36 proteins; Carbohydrate Esterases (CE) in 2 proteins; Carbohydrate-Binding Modules (CBM) in 5 proteins

GH3 (3): VC82_413 [AKA34094.1]; VC82_2481 [AKA36056.1]; VC82_239 [AKA33926.1]
GH13 (4): VC82_42 [AKA33734.1]; VC82_334 [AKA34017.1]; VC82_1036 [AKA34683.1]; VC82_1226 [AKA34861.1]
GH15 (1): VC82_96 [AKA33788.1]
GH16 (2): VC82_637 (fragment) [AKA34304.1]; VC82_1595 [AKA35213.1]
GH20 (2): VC82_416 [AKA34097.1]; VC82_2681 [AKA36241.1]
GH23 (1): VC82_70 [AKA33762.1]
GH23+CBM50+CBM50 (1): VC82_1346 [AKA34974.1]
GH31 (1): VC82_331 [AKA34014.1]
GH32 (1): VC82_994 [AKA34642.1]
GH37 (1): VC82_2822 [AKA36368.1]
GH65 (1): VC82_1037 [AKA34684.1]
GH73+CBM50 (1): VC82_888 [AKA34541.1]
GH97 (1): VC82_116 [AKA33808.1]
GH109 (1): VC82_2194 [AKA35787.1]
GH113 (1): VC82_1003 [AKA34651.1]
GH130 (1): VC82_1561 [AKA35180.1]
GH163 (1): VC82_2901 [AKA36446.1]
GH171 (1): VC82_707 [AKA34370.1]
GT2 (16): VC82_812 [AKA34473.1]; VC82_2678 [AKA36238.1]; VC82_1009 [AKA34656.1]; VC82_1076 [AKA34722.1]; VC82_1010 [AKA34657.1]; VC82_2494 [AKA36069.1]; VC82_1000 [AKA34648.1]; VC82_2903 [AKA36448.1]; VC82_3030 [AKA36574.1]; VC82_424 [AKA34105.1]; VC82_123 [AKA33815.1]; VC82_78 [AKA33770.1]; VC82_1363 [AKA34991.1]; VC82_406 [AKA34087.1]; VC82_423 [AKA34104.1]; VC82_2780 [AKA36334.1]
GT4 (5): VC82_2482 [AKA36057.1]; VC82_2507 [AKA36079.1]; VC82_2513 [AKA36085.1]; VC82_2496 [AKA36070.1]; VC82_2504 [AKA36076.1]
GT5 (2): VC82_1151 (fragment) [AKA34793.1]; VC82_738 [AKA34400.1]
GT9 (1): VC82_1370 [AKA34997.1]
GT19 (1): VC82_979 [AKA34627.1]
GT20 (1): VC82_97 [AKA33789.1]
GT28 (1): VC82_2109 [AKA35704.1]
GT30 (1): VC82_1861 [AKA35466.1]
GT51 (2): VC82_2281 [AKA35872.1]; VC82_1429 [AKA35053.1]
GT119 (2): VC82_974 [AKA34622.1]; VC82_2108 [AKA35703.1]
GT121 (1): VC82_2509 [AKA36081.1]
GTnc (3): VC82_2788 [AKA36340.1]; VC82_2657 [AKA36218.1]; VC82_1362 [AKA34990.1]
CE11 (1): VC82_2739 [AKA36296.1]
CE14 (1): VC82_2602 [AKA36164.1]
CBM48+GH13 (1): VC82_332 [AKA34015.1]
CBM50 (1): VC82_321 [AKA34005.1]
CBM50+CBM50+CBM50 (1): VC82_2395 [AKA35977.1]